Pathway: Fructose and mannose metabolism - Mycobacterium branderi
KEGG pathway mbrd00051
Organism: Mycobacterium branderi (Prokaryotes > Bacteria > Actinomycetota > Mycobacterium)
Derived from the reference map by orthology, which does not show that the pathway is active here.
Class: Metabolism > Carbohydrate metabolism

## GDP-Man biosynthesis, Fru-6P => GDP-Man (module M01000, complete in this genome)
Step 1: D-Fructose 6-phosphate <=> D-Mannose 6-phosphate. D-Mannose 6-phosphate <=> D-Fructose 6-phosphate (R00772, EC 5.3.1.8). Catalysed by mannose-6-phosphate isomerase: manA (MBRA_03540).
Step 2: D-Mannose 6-phosphate <=> D-Mannose 1-phosphate (R01818, EC 5.4.2.8). Catalysed by phosphomannomutase: manB (MBRA_03560), pmmB (MBRA_04270).
Step 3: D-Mannose 1-phosphate => GDP-mannose. GTP + D-Mannose 1-phosphate <=> Diphosphate + GDP-mannose (R00885, EC 2.7.7.13). Catalysed by mannose-1-phosphate guanylyltransferase: rmlA2 (MBRA_03640).

## GDP-L-Fuc biosynthesis, GDP-Man => GDP-L-Fuc (module M01016, complete in this genome)
Step 1: GDP-mannose => GDP-4-dehydro-6-deoxy-D-mannose. GDP-mannose <=> GDP-4-dehydro-6-deoxy-D-mannose + H2O (R00888, EC 4.2.1.47). Catalysed by GDPmannose 4,6-dehydratase: gmdA (MBRA_32050).
Step 2: GDP-4-dehydro-6-deoxy-D-mannose => GDP-L-fucose. GDP-L-fucose + NADP+ <=> GDP-4-dehydro-6-deoxy-D-mannose + NADPH + H+ (R05692, EC 1.1.1.271). Catalysed by GDP-L-fucose synthase: epiA (MBRA_32060).

## Further reactions
- D-Fructose => D-Fructose 6-phosphate. ATP + D-Fructose <=> ADP + D-Fructose 6-phosphate (R00760, EC 2.7.1.4). Catalysed by fructokinase: MBRA_25210.
- D-Fructose 6-phosphate => D-Fructose 1,6-bisphosphate. ATP + D-Fructose 6-phosphate <=> ADP + D-Fructose 1,6-bisphosphate (R00756, EC 2.7.1.11). Catalysed by 6-phosphofructokinase 2: MBRA_29600; ATP-dependent phosphofructokinase / diphosphate-dependent phosphofructokinase: pfkA (MBRA_48670).
- D-Fructose 1,6-bisphosphate => D-Fructose 6-phosphate. D-Fructose 1,6-bisphosphate + H2O <=> D-Fructose 6-phosphate + Orthophosphate (R00762, EC 3.1.3.11). Catalysed by fructose-1,6-bisphosphatase II: glpX (MBRA_27330).
- D-Fructose 6-phosphate <=> D-Fructose 1,6-bisphosphate. Diphosphate + D-Fructose 6-phosphate <=> Orthophosphate + D-Fructose 1,6-bisphosphate (R00764, EC 2.7.1.90). Catalysed by ATP-dependent phosphofructokinase / diphosphate-dependent phosphofructokinase: pfkA.
- D-Fructose 1,6-bisphosphate <=> D-Glyceraldehyde 3-phosphate. D-Fructose 1,6-bisphosphate <=> Glycerone phosphate + D-Glyceraldehyde 3-phosphate (R01068, EC 4.1.2.13). Catalysed by fructose-bisphosphate aldolase, class I: fda (MBRA_15310); fructose-bisphosphate aldolase, class II: fba (MBRA_11090).
- D-Glyceraldehyde 3-phosphate <=> Glycerone phosphate (R01015, EC 5.3.1.1). Catalysed by triosephosphate isomerase (TIM): tpiA (MBRA_42800).
- D-Fructose 1-phosphate <=> Glycerone phosphate + D-Glyceraldehyde (R02568, EC 4.1.2.13). Catalysed by fructose-bisphosphate aldolase, class I: fda; fructose-bisphosphate aldolase, class II: fba.
- D-Sorbitol <=> D-Fructose. D-Sorbitol + NAD+ <=> D-Fructose + NADH + H+ (R00875, EC 1.1.1.14). Catalysed by L-iditol 2-dehydrogenase: MBRA_13820.
- L-Fuculose 1-phosphate => (S)-Lactaldehyde + Glycerone phosphate. L-Fuculose 1-phosphate <=> Glycerone phosphate + (S)-Lactaldehyde (R02262, EC 4.1.2.17). Catalysed by L-fuculose-phosphate aldolase: MBRA_43860, fucA (MBRA_06020).
- D-Allose 6-phosphate <=> D-Allulose 6-phosphate (R09030, EC 5.3.1.6). Catalysed by ribose 5-phosphate isomerase B: rpiB (MBRA_33410).
- Mannitol <=> D-Fructose. Mannitol + NAD+ <=> D-Fructose + NADH + H+ (R00868, EC 1.1.1.67). Catalysed by mannitol 2-dehydrogenase: MBRA_25220, MBRA_25250.

## Modules complete in this genome
- GDP-L-Fuc biosynthesis, GDP-Man => GDP-L-Fuc (M01016)
- GDP-Man biosynthesis, Fru-6P => GDP-Man (M01000)
